AGORA2 Intestinibacter bartlettii ERR1022395: Cholesterol metabolism
Organism: Intestinibacter bartlettii ERR1022395
4 reactions and 3 genes.
Reactions are grouped by the subsystem they have in other AGORA2 strains.

1. Dimethylallyltranstransferase (DMATT), EC 2.5.1.1
   Dimethylallyl diphosphate + Isopentenyl diphosphate => Geranyl diphosphate + Diphosphate  (cytoplasm)
   Genes: unknown gene and ERR1022395.contigs.RAST.CDS.1734 and unknown genes

2. Geranyltranstransferase (GRTT), EC 2.5.1.10
   Geranyl diphosphate + Isopentenyl diphosphate => Farnesyl diphosphate + Diphosphate  (cytoplasm)
   Genes: unknown gene and ERR1022395.contigs.RAST.CDS.1734 and unknown genes

3. Farnesyltranstransferase (FRTT), EC 2.5.1.29
   Farnesyl diphosphate + Isopentenyl diphosphate => 2-trans,6-trans,10-trans-geranylgeranyl diphosphate(3-) + Diphosphate  (cytoplasm)
   Genes: ERR1022395.contigs.RAST.CDS.217

4. Farnesyltranstransferase (Trans, Trans, Cis-Geranylgeranyl Diphosphate-Generating) (FT), EC 2.5.1.-
   Farnesyl diphosphate + Isopentenyl diphosphate => Diphosphate + trans,trans,cis-Geranylgeranyl diphosphate  (cytoplasm)
   Genes: ERR1022395.contigs.RAST.CDS.2253